# Lysine biosynthesis - Candidatus Brocadia sp. Ega_18-Q3-R5-49_MAXAC.112v2
KEGG pathway broc00300
Organism: Candidatus Brocadia sp. Ega_18-Q3-R5-49_MAXAC.112v2 (Prokaryotes > Bacteria > Planctomycetota > Brocadia)
Projected from a reference pathway through KEGG orthologs, so not all of it need apply to this organism.
Class: Metabolism > Amino acid metabolism

[Lysine biosynthesis, DAP aminotransferase pathway, aspartate => lysine (module M00527, complete in this genome)]
(1) L-Aspartate => 4-Phospho-L-aspartate. ATP + L-Aspartate <=> ADP + 4-Phospho-L-aspartate (R00480, EC 2.7.2.4). Catalysed by aspartate kinase: IPI25_09130.
(2) 4-Phospho-L-aspartate => L-Aspartate 4-semialdehyde. L-Aspartate 4-semialdehyde + Orthophosphate + NADP+ <=> 4-Phospho-L-aspartate + NADPH + H+ (R02291, EC 1.2.1.11). Catalysed by aspartate-semialdehyde dehydrogenase: IPI25_14350.
(3) L-Aspartate 4-semialdehyde => (2S,4S)-4-Hydroxy-2,3,4,5-tetrahydrodipicolinate. L-Aspartate 4-semialdehyde + Pyruvate <=> (2S,4S)-4-Hydroxy-2,3,4,5-tetrahydrodipicolinate + H2O (R10147, EC 4.3.3.7). Catalysed by 4-hydroxy-tetrahydrodipicolinate synthase: IPI25_09015.
(4) (2S,4S)-4-Hydroxy-2,3,4,5-tetrahydrodipicolinate => 2,3,4,5-Tetrahydrodipicolinate. 2,3,4,5-Tetrahydrodipicolinate + NAD+ + H2O <=> (2S,4S)-4-Hydroxy-2,3,4,5-tetrahydrodipicolinate + NADH + H+ (R04198, EC 1.17.1.8). Catalysed by 4-hydroxy-tetrahydrodipicolinate reductase: IPI25_07000. Alternatively: 2,3,4,5-Tetrahydrodipicolinate + NADP+ + H2O <=> (2S,4S)-4-Hydroxy-2,3,4,5-tetrahydrodipicolinate + NADPH + H+ (R04199, EC 1.17.1.8). Catalysed by 4-hydroxy-tetrahydrodipicolinate reductase: IPI25_07000.
(5) 2,3,4,5-Tetrahydrodipicolinate <=> LL-2,6-Diaminoheptanedioate. LL-2,6-Diaminoheptanedioate + 2-Oxoglutarate <=> 2,3,4,5-Tetrahydrodipicolinate + L-Glutamate + H2O (R07613, EC 2.6.1.83). Catalysed by LL-diaminopimelate aminotransferase: IPI25_09080.
(6) LL-2,6-Diaminoheptanedioate <=> meso-2,6-Diaminoheptanedioate (R02735, EC 5.1.1.7). Catalysed by diaminopimelate epimerase: IPI25_12345.
(7) meso-2,6-Diaminoheptanedioate => L-Lysine. meso-2,6-Diaminoheptanedioate <=> L-Lysine + CO2 (R00451, EC 4.1.1.20). Catalysed by diaminopimelate decarboxylase: lysA (IPI25_04895).

[Lysine biosynthesis, succinyl-DAP pathway, aspartate => lysine (module M00016, partly present)]
(1) L-Aspartate => 4-Phospho-L-aspartate. Reaction R00480 (IPI25_09130), as in step 1 of module M00527.
(2) 4-Phospho-L-aspartate => L-Aspartate 4-semialdehyde. Reaction R02291 (IPI25_14350), as in step 2 of module M00527.
(3) L-Aspartate 4-semialdehyde => (2S,4S)-4-Hydroxy-2,3,4,5-tetrahydrodipicolinate. Reaction R10147 (IPI25_09015), as in step 3 of module M00527.
(4) (2S,4S)-4-Hydroxy-2,3,4,5-tetrahydrodipicolinate => 2,3,4,5-Tetrahydrodipicolinate. Reaction R04198 (IPI25_07000), as in step 4 of module M00527. Alternatively: Reaction R04199 (IPI25_07000), as in step 4 of module M00527.
(5) 2,3,4,5-Tetrahydrodipicolinate => N-Succinyl-2-L-amino-6-oxoheptanedioate. Reaction R04365. No gene is listed for this step.
(6) N-Succinyl-2-L-amino-6-oxoheptanedioate <=> N-Succinyl-LL-2,6-diaminoheptanedioate. N-Succinyl-LL-2,6-diaminoheptanedioate + 2-Oxoglutarate <=> N-Succinyl-2-L-amino-6-oxoheptanedioate + L-Glutamate (R04475, EC 2.6.1.17). Catalysed by acetylornithine/N-succinyldiaminopimelate aminotransferase: IPI25_13945.
(7) N-Succinyl-LL-2,6-diaminoheptanedioate => LL-2,6-Diaminoheptanedioate. N-Succinyl-LL-2,6-diaminoheptanedioate + H2O <=> Succinate + LL-2,6-Diaminoheptanedioate (R02734, EC 3.5.1.18). Catalysed by succinyl-diaminopimelate desuccinylase: IPI25_12020.
(8) LL-2,6-Diaminoheptanedioate <=> meso-2,6-Diaminoheptanedioate. Reaction R02735 (IPI25_12345), as in step 6 of module M00527.
(9) meso-2,6-Diaminoheptanedioate => L-Lysine. Reaction R00451 (lysA), as in step 7 of module M00527.

[Further reactions]
- meso-2,6-Diaminoheptanedioate => UDP-N-acetylmuramoyl-L-alanyl-gamma-D-glutamyl-meso-2,6-diaminopimelate. ATP + UDP-N-acetylmuramoyl-L-alanyl-D-glutamate + meso-2,6-Diaminoheptanedioate <=> ADP + Orthophosphate + UDP-N-acetylmuramoyl-L-alanyl-gamma-D-glutamyl-meso-2,6-diaminopimelate (R02788, EC 6.3.2.13). Catalysed by UDP-N-acetylmuramoyl-L-alanyl-D-glutamate--2,6-diaminopimelate ligase: IPI25_02155.
- UDP-N-acetylmuramoyl-L-alanyl-gamma-D-glutamyl-meso-2,6-diaminopimelate => UDP-N-acetylmuramoyl-L-alanyl-D-glutamyl-6-carboxy-L-lysyl-D-alanyl-D-alanine. ATP + UDP-N-acetylmuramoyl-L-alanyl-gamma-D-glutamyl-meso-2,6-diaminopimelate + D-Alanyl-D-alanine <=> ADP + Orthophosphate + UDP-N-acetylmuramoyl-L-alanyl-D-glutamyl-6-carboxy-L-lysyl-D-alanyl-D-alanine (R04617, EC 6.3.2.10). Catalysed by UDP-N-acetylmuramoyl-tripeptide--D-alanyl-D-alanine ligase: IPI25_02160.
- L-Homoserine <=> L-Aspartate 4-semialdehyde. L-Homoserine + NAD+ <=> L-Aspartate 4-semialdehyde + NADH + H+ (R01773, EC 1.1.1.3). Catalysed by homoserine dehydrogenase: IPI25_00460.
- L-Homoserine <=> L-Aspartate 4-semialdehyde. L-Homoserine + NADP+ <=> L-Aspartate 4-semialdehyde + NADPH + H+ (R01775, EC 1.1.1.3). Catalysed by homoserine dehydrogenase: IPI25_00460.

[Modules complete in this genome]
- Lysine biosynthesis, DAP aminotransferase pathway, aspartate => lysine (M00527)
